A KEGG organism pathway
Organism: Eriocheir sinensis (Chinese mitten crab) (Eukaryotes > Animals > other Arthropods > Crustaceans)
Genes are placed on KEGG's reference pathway by orthology. The organism may not use every step.

## Interactions and regulation (reference wiring, genes placed by orthology)
Key: -> activation, -| inhibition, => induced expression, =| repressed expression, --- binding, -+- dissociation, ..> indirect effect, -/- lost interaction, ... state change.
Cbp80 --- Cbp20; Upf1
Cpsf5 --- Cpsf6
the complex of 126982726 [FIP1L1] + Cpsf73 + CPSF2 + CPSF1 + Clp --- the complex of Wdr33 + Wdr82 + 126986146 [PPP1C] group (126986146 [PPP1C], 126993147 [PPP1C], 126994674 [PPP1C], 126996643 [PPP1C], 127004491 [PPP1C]) + Ssu72
126981605 [NXF]/127003993 [NXF] --- Nxt1
Sym --- the complex of CstF50 + su(f)
msi/126981621 [MSI]/126986635 [MSI] --- pAbp
eRF1 --- the complex of Upf1 + Upf2
the complex of Upf1 + Upf2 --- eRF3
eRF3 --- pAbp
nonC --- wdb group (wdb, 126993860 [PPP2C], 126993869 [PPP2C], Pp2A-29B, 126987778 [PPP2R2], 126987788 [PPP2R2], 126999909 [PPP2R3], 126985083 [PPP2R5]); 126998932 [SMG7]
nonC -> Upf1 (phosphorylation, binding/association)
126998932 [SMG7] --- Upf1
HBS1 --- pelo

## Genes
Cbp80 (127004988): nuclear cap-binding protein subunit 1-like isoform X1 [K12882]
Cbp20 (126986124): nuclear cap-binding protein subunit 2-like isoform X1 [K12883]
tsu (127003985): RNA-binding protein 8A-like [K12876]
mago (126999431): protein mago nashi homolog [K12877]
126999437: eukaryotic initiation factor 4A-III [K13025; EC 5.6.2.7]
Bin1 (126987813): histone deacetylase complex subunit SAP18-like [K14324]
RnpS1 (126996487): RNA-binding protein with serine-rich domain 1-A-like isoform X1 [K14325]
Ref1 (126980602): THO complex subunit 4-like [K12881]
Dbp80 (127009278): DEAD-box helicase Dbp80-like [K18655; EC 5.6.2.7]
126981605: nuclear RNA export factor 1-like [K14284]
127003993: nuclear RNA export factor 1-like [K14284]
Nxt1 (127000910): NTF2-related export protein-like [K14285]
Hel25E (126992374): spliceosome RNA helicase DDX39B-like isoform X1 [K12812; EC 5.6.2.7]
127007245: serine/arginine repetitive matrix protein 1-like isoform X1 [K13171]
mRNA-cap (127002977): mRNA-capping enzyme-like [K13917; EC 2.7.7.50, 3.6.1.74]
Rnmt (126981042): mRNA cap guanine-N7 methyltransferase-like [K00565; EC 2.1.1.56]
126985822: TAR DNA-binding protein 43-like isoform X1 [K23600]
Pabp2 (127007063): polyadenylate-binding protein 2-like isoform X1 [K14396]
Cpsf5 (126998674): cleavage and polyadenylation specificity factor subunit 5-like [K14397]
Cpsf6 (126995173): cleavage and polyadenylation specificity factor subunit 6-like isoform X1 [K14398]
hrg (127005783): poly(A) polymerase type 3-like [K14376; EC 2.7.7.19]
cbc (126981194): protein CLP1 homolog [K14399; EC 2.7.1.78]
CPSF1 (126996205): cleavage and polyadenylation specificity factor subunit 1-like isoform X1 [K14401]
CPSF2 (126985528): probable cleavage and polyadenylation specificity factor subunit 2 [K14402]
Cpsf73 (127005700): cleavage and polyadenylation specificity factor subunit 3-like [K14403; EC 3.1.27.-]
Clp (126985244): cleavage and polyadenylation specificity factor subunit 4-like [K14404]
126982726: pre-mRNA 3'-end-processing factor FIP1-like [K14405]
Wdr33 (126999768): uncharacterized protein LOC126999768 [K15542]
Wdr82 (127005657): WD repeat-containing protein 82-like [K14962]
126986146: serine/threonine-protein phosphatase alpha-2 isoform [K06269; EC 3.1.3.16]
126993147: uncharacterized protein LOC126993147 [K06269; EC 3.1.3.16]
126994674: serine/threonine-protein phosphatase PP1-beta catalytic subunit [K06269; EC 3.1.3.16]
126996643: serine/threonine-protein phosphatase PP1-beta catalytic subunit isoform X1 [K06269; EC 3.1.3.16]
127004491: serine/threonine-protein phosphatase alpha-2 isoform-like [K06269; EC 3.1.3.16]
Ssu72 (127001324): RNA polymerase II subunit A C-terminal domain phosphatase SSU72-like [K15544; EC 3.1.3.16]
CstF50 (126994102): cleavage stimulation factor subunit 1-like isoform X1 [K14406]
su(f) (126980246): protein suppressor of forked-like [K14408]
Sym (127009371): symplekin-like [K06100]
126981621: RNA-binding protein Musashi homolog Rbp6-like [K14411]
126986635: heterogeneous nuclear ribonucleoprotein 27C-like isoform X1 [K14411]
msi (126999033): RNA-binding protein Musashi homolog 2-like isoform X1 [K14411]
pAbp (127003337): polyadenylate-binding protein 4-like [K13126]
eRF1 (126985103): eukaryotic peptide chain release factor subunit 1 [K03265]
eRF3 (126998418): eukaryotic peptide chain release factor GTP-binding subunit ERF3A-like [K03267]
Upf1 (127003355): regulator of nonsense transcripts 1-like [K14326; EC 5.6.2.5, 5.6.2.3]
Upf2 (127001589): regulator of nonsense transcripts 2-like [K14327]
nonC (127007402): serine/threonine-protein kinase SMG1-like [K08873; EC 2.7.11.1]
126998932: nonsense-mediated mRNA decay factor SMG7-like isoform X1 [K14409]
126993860: serine/threonine-protein phosphatase 2A catalytic subunit beta isoform [K04382; EC 3.1.3.16]
126993869: serine/threonine-protein phosphatase 2A catalytic subunit beta isoform isoform X1 [K04382; EC 3.1.3.16]
Pp2A-29B (127003084): serine/threonine-protein phosphatase 2A 65 kDa regulatory subunit A alpha isoform-like [K03456]
126987778: protein phosphatase PP2A 55 kDa regulatory subunit isoform X1 [K04354]
126987788: serine/threonine-protein phosphatase 2A 55 kDa regulatory subunit B delta isoform isoform X1 [K04354]
126999909: serine/threonine-protein phosphatase 2A regulatory subunit B'' subunit gamma-like [K11583]
wdb (126984385): serine/threonine-protein phosphatase 2A 56 kDa regulatory subunit epsilon isoform-like [K11584]
126985083: serine/threonine-protein phosphatase 2A 56 kDa regulatory subunit gamma isoform-like isoform X1 [K11584]
HBS1 (126984381): protein HBS1-like [K14416]
pelo (127009530): protein pelota-like [K06965]

The pathway described above: mRNA surveillance pathway - Eriocheir sinensis (Chinese mitten crab)
KEGG pathway esn03015
Class: Genetic Information Processing > Translation
